Organism: Schrenkiella parvula
Source: MapMan bin assignment (PLAZA 5.0)

Ubc13-Uev1 conjugating E2 complex (6):
Sp5g09750, Sp1g20720, Sp5g07090, Sp5g25840, Sp6g20970, Sp5g15220

Ligating E3 (6):
Sp1g23240, Sp2g27040, Sp3g00400, Sp5g22810, Sp5g34430, Sp6g29600

MapMan bin: Protein homeostasis > ubiquitin-proteasome system > ubiquitin-fold protein conjugation > ubiquitin conjugation (ubiquitylation) > polyubiquitination
Identifier: 19.2.2.1.5
Parent bin: Protein homeostasis > ubiquitin-proteasome system > ubiquitin-fold protein conjugation > ubiquitin conjugation (ubiquitylation)
Child terms with annotated genes: Protein homeostasis > ubiquitin-proteasome system > ubiquitin-fold protein conjugation > ubiquitin conjugation (ubiquitylation) > polyubiquitination > Ubc13-Uev1 conjugating E2 complex (6); Protein homeostasis > ubiquitin-proteasome system > ubiquitin-fold protein conjugation > ubiquitin conjugation (ubiquitylation) > polyubiquitination > ligating E3 protein (RGLG) (6)
